Organism: Brevibacillus brevis NBRC 100599, genome GCF_000010165.1 (Bacilli); 3 of 3 orthologous groups of one pathway present.

- ThrB, Homoserine kinase (COG0083; EC 2.7.1.39): BBR47_RS09580 (WP_012685573.1, 309 aa)
- SrkA, Homoserine kinase (COG2334; EC 2.7.1.39): BBR47_RS06005 (WP_231850561.1, 327 aa), BBR47_RS07010 (WP_012685057.1, 315 aa), BBR47_RS16065 (WP_015891478.1, 328 aa)
- ThrC, Threonine synthase (COG0498; EC 4.2.3.1): BBR47_RS09575 (WP_012685572.1, 360 aa)

Pathway or system: Threonine biosynthesis.
